L-arginine biosynthesis in Moorena producens 3L

Class: Amino-acid biosynthesis. Proteins placed by automatic annotation (unreviewed entries).

Sub-pathway: N(2)-acetyl-L-ornithine from L-glutamate
Step 1 of 4: amino-acid N-acetyltransferase (EC 2.3.1.1); glutamate N-acetyltransferase (EC 2.3.1.35). Genes: argJ (LYNGBM3L_01630, F4XIA4)
  L-glutamate + acetyl-CoA = N-acetyl-L-glutamate + CoA + H(+) [RHEA:24292]
  N(2)-acetyl-L-ornithine + L-glutamate = N-acetyl-L-glutamate + L-ornithine [RHEA:15349]
Step 2 of 4: acetylglutamate kinase (EC 2.7.2.8). Genes: argB (LYNGBM3L_24360, F4XNJ0)
  N-acetyl-L-glutamate + ATP = N-acetyl-L-glutamyl 5-phosphate + ADP [RHEA:14629]
Step 3 of 4: N-acetyl-gamma-glutamyl-phosphate reductase (EC 1.2.1.38). Genes: argC (LYNGBM3L_59670, F4XZP7)
  N-acetyl-L-glutamate 5-semialdehyde + phosphate + NADP(+) = N-acetyl-L-glutamyl 5-phosphate + NADPH + H(+) [RHEA:21588]
Step 4 of 4: acetylornithine transaminase (EC 2.6.1.11). Genes: argD (LYNGBM3L_16290, F4XLV7)
  N(2)-acetyl-L-ornithine + 2-oxoglutarate = N-acetyl-L-glutamate 5-semialdehyde + L-glutamate [RHEA:18049]

Sub-pathway: carbamoyl phosphate from bicarbonate
Step 1 of 1: carbamoyl-phosphate synthase (glutamine-hydrolyzing) (EC 6.3.5.5). Genes: carA (LYNGBM3L_13610, F4XL39)
  hydrogencarbonate + L-glutamine + 2 ATP + H2O = carbamoyl phosphate + L-glutamate + 2 ADP + phosphate + 2 H(+) [RHEA:18633]
  L-glutamine + H2O = L-glutamate + NH4(+) [RHEA:15889]
Step 1 of 1: carbamoyl-phosphate synthase (glutamine-hydrolyzing) (EC 6.3.5.5); carbamoyl-phosphate synthase (ammonia) (EC 6.3.4.16). Genes: carB (LYNGBM3L_51640, F4XYF0)
  hydrogencarbonate + L-glutamine + 2 ATP + H2O = carbamoyl phosphate + L-glutamate + 2 ADP + phosphate + 2 H(+) [RHEA:18633]
  hydrogencarbonate + NH4(+) + 2 ATP = carbamoyl phosphate + 2 ADP + phosphate + 2 H(+) [RHEA:18029]

Sub-pathway: L-arginine from L-ornithine and carbamoyl phosphate
Step 2 of 3: argininosuccinate synthase (EC 6.3.4.5). Genes: argG (LYNGBM3L_22380, F4XMM1)
  L-citrulline + L-aspartate + ATP = 2-(N(omega)-L-arginino)succinate + AMP + diphosphate + H(+) [RHEA:10932]
Step 3 of 3: argininosuccinate lyase (EC 4.3.2.1). Genes: argH (LYNGBM3L_44770, F4XWR1)
  2-(N(omega)-L-arginino)succinate = fumarate + L-arginine [RHEA:24020]

Not placed at a step:
Other members. Genes: LYNGBM3L_53780 (F4XZ19)
